A KEGG organism pathway
Organism: Burkholderia plantarii ATCC 43733 (Prokaryotes > Bacteria > Betaproteobacteria > Burkholderia)
Projected from a reference pathway through KEGG orthologs, so not all of it need apply to this organism.

Interactions and regulation (reference wiring, genes placed by orthology)
* Key: -> activation, -| inhibition, => induced expression, =| repressed expression, --- binding, -+- dissociation, ..> indirect effect, -/- lost interaction, ... state change.
* Sulfate/Thiosulfate is linked to the complex of bpln_1g16820 [cysA] + bpln_1g16810 [cysW] + bpln_1g16800 [cysU] + bpln_1g33300 [cysP] (relation type not given)
* Orthophosphate is linked to the complex of bpln_1g11920 [pstB] + bpln_1g11910 [pstA] + bpln_1g11900 [pstC] + bpln_1g11890 [pstS] (relation type not given)
* L-Lysine/L-Arginine/L-Ornithine is linked to the complex of bpln_1g00810 [argT]/bpln_1g10050 [argT]/bpln_2g28190 [argT] + bpln_1g09940 [hisQ]/bpln_1g28330 [hisQ] + bpln_1g09950 [hisM]/bpln_1g28340 [hisM] + bpln_1g09970 [hisP]/bpln_1g28350 [hisP] (relation type not given)
* L-Histidine is linked to the complex of bpln_1g09970 [hisP]/bpln_1g28350 [hisP] + bpln_1g09940 [hisQ]/bpln_1g28330 [hisQ] + bpln_1g09950 [hisM]/bpln_1g28340 [hisM] + bpln_1g28320 [hisJ] (relation type not given)
* Capsular polysaccharide is linked to the complex of bpln_1g06450 [kpsM] + bpln_1g06340 [kpsT] + bpln_1g06350 [kpsE] (relation type not given)
* Lipopolysaccharide is linked to the complex of bpln_1g18320 [wzt]/bpln_2g15540 [wzt] + bpln_1g18310 [wzm]/bpln_2g15530 [wzm] (relation type not given)
* Taurine is linked to the complex of bpln_1g32780 [tauB] + bpln_1g32770 [tauC] + bpln_1g32790 [tauA] (relation type not given)
* Alkanesulfonate is linked to the complex of bpln_1g16400 [ssuB] group (bpln_1g16400 [ssuB], bpln_2g01390 [ssuB], bpln_2g15240 [ssuB], bpln_2g17270 [ssuB], bpln_2g24160 [ssuB]) + bpln_1g16390 [ssuC] group (bpln_1g16390 [ssuC], bpln_2g01400 [ssuC], bpln_2g15250 [ssuC], bpln_2g17250 [ssuC], bpln_2g17260 [ssuC], bpln_2g24150 [ssuC]) + bpln_1g14650 [ssuA] group (bpln_1g14650 [ssuA], bpln_1g30730 [ssuA], bpln_2g01410 [ssuA], bpln_2g11210 [ssuA], bpln_2g11320 [ssuA], bpln_2g11330 [ssuA], bpln_2g15230 [ssuA], bpln_2g17240 [ssuA], bpln_2g17760 [ssuA], bpln_2g24140 [ssuA], bpln_2g24180 [ssuA], bpln_2g28970 [ssuA]) (relation type not given)
* L-Glutamate/L-Aspartate is linked to the complex of bpln_1g05350 [gltL]/bpln_2g24920 [gltL] + bpln_1g05330 [gltJ] + bpln_1g05340 [gltK] + bpln_1g05320 [gltI] (relation type not given)
* Octopine/Nopaline is linked to the complex of bpln_1g18530 [occP] + bpln_1g18550 [occQ] + bpln_1g18540 [occM] + bpln_1g18560 [occT] (relation type not given)
* Lipo-oligosaccharide is linked to the complex of bpln_1g16740 [nodI] + bpln_1g16730 [nodJ] (relation type not given)
* Spermidine/Putrescine is linked to the complex of bpln_2g22740 [potC] + bpln_2g22730 [potD] (relation type not given)
* Fe3+ is linked to the complex of bpln_2g07750 [afuC] + bpln_2g07740 [afuB] + bpln_2g07730 [afuA] (relation type not given)
* Molybdate is linked to the complex of bpln_2g08100 [modC] + bpln_1g06860 [modA]/bpln_2g08110 [modA]/bpln_2g21080 [modA] (relation type not given)
* L-Cystine is linked to the complex of bpln_1g16290 [tcyB] + bpln_1g16300 [tcyA] (relation type not given)
* Lipoprotein is linked to the complex of bpln_1g25440 [lolD] + bpln_1g25450 [lolC_E_F] (relation type not given)
* Putrescine is linked to the complex of bpln_1g20030 [potI] + bpln_1g20050 [potG] + bpln_1g20060 [potF] + bpln_1g20040 [potH] (relation type not given)
* 2-Aminoethylphosphonate is linked to the complex of bpln_2g05400 [phnV] + bpln_2g05380 [phnT] + bpln_2g05370 [phnS] + bpln_2g05390 [phnU] (relation type not given)
* Lipopolysaccharide is linked to the complex of bpln_1g31900 [lptB] + bpln_1g28890 [lptG] + bpln_1g28880 [lptF] (relation type not given)
* Maltose/Maltodextrin is linked to bpln_1g17730 [malK]/bpln_1g29910 [malK]/bpln_1g08040 [msmX] (relation type not given)
* Betaine/Choline/L-Proline is linked to the complex of bpln_2g06290 [proV] + bpln_2g06300 [proW] + bpln_2g06320 [proX] group (bpln_2g06320 [proX], bpln_2g08590 [proX], bpln_2g08660 [proX], bpln_2g08700 [proX]) (relation type not given)
* Betaine/Choline/L-Proline is linked to the complex of bpln_1g17280 [opuA]/bpln_2g23170 [opuA] + bpln_1g17270 [opuBD] group (bpln_1g17270 [opuBD], bpln_1g17290 [opuBD], bpln_2g23180 [opuBD], bpln_2g23200 [opuBD]) + bpln_1g17300 [opuC]/bpln_2g23190 [opuC] (relation type not given)
* Galactose oligosaccharide/Cyclomaltodextrin/Maltodextrin is linked to bpln_1g17730 [malK]/bpln_1g29910 [malK]/bpln_1g08040 [msmX] (relation type not given)
* L-Valine/L-Leucine/L-Isoleucine is linked to the complex of bpln_1g00550 [livF]/bpln_1g29040 [livF]/bpln_2g16290 [livF] + bpln_1g00540 [livG] group (bpln_1g00540 [livG], bpln_1g17540 [livG], bpln_1g29050 [livG], bpln_2g16300 [livG]) + bpln_2g16310 [livH] group (bpln_2g16310 [livH], bpln_1g00580 [livM], bpln_1g17520 [livM], bpln_1g29060 [livM]) + bpln_1g00570 [livH] group (bpln_1g00570 [livH], bpln_1g17530 [livH], bpln_1g29070 [livH], bpln_2g16310 [livH]) + bpln_1g00560 [livK] group (bpln_1g00560 [livK], bpln_1g00790 [livK], bpln_1g01820 [livK], bpln_1g06490 [livK], bpln_1g17550 [livK], bpln_1g19520 [livK], bpln_2g03990 [livK], bpln_2g05250 [livK], bpln_2g07050 [livK], bpln_2g12670 [livK], bpln_2g16320 [livK], bpln_2g21380 [livK], bpln_2g25430 [livK]) (relation type not given)
* Melibiose/Raffinose/Isomaltotriose is linked to bpln_1g08040 [msmX] (relation type not given)
* Mannitol/D-Sorbitol is linked to the complex of bpln_1g17730 [malK]/bpln_1g29910 [malK]/bpln_1g08040 [msmX] + bpln_1g29930 [smoG] + bpln_1g29940 [smoF] + bpln_1g29950 [smoE] (relation type not given)
* D-Methionine is linked to the complex of bpln_1g08850 [metN] + bpln_1g08860 [metI] + bpln_1g08870 [metQ] group (bpln_1g08870 [metQ], bpln_1g32330 [metQ], bpln_2g15200 [metQ], bpln_2g28210 [metQ]) (relation type not given)
* Urea is linked to the complex of bpln_1g07390 [urtE]/bpln_1g25080 [urtE]/bpln_2g10670 [urtE] + bpln_1g07400 [urtD]/bpln_1g25090 [urtD]/bpln_2g10680 [urtD] + bpln_1g07410 [urtC]/bpln_1g25100 [urtC]/bpln_2g10690 [urtC] + bpln_1g07420 [urtB]/bpln_1g25110 [urtB]/bpln_2g10700 [urtB] + bpln_1g07430 [urtA]/bpln_1g25120 [urtA]/bpln_2g10710 [urtA] (relation type not given)
* Sucrose/Maltose/alpha,alpha-Trehalose is linked to bpln_1g08040 [msmX] (relation type not given)
* Dipeptide/Heme/5-Aminolevulinate is linked to the complex of bpln_1g34120 [dppF] + bpln_1g34130 [dppD] + bpln_1g34140 [dppC] + bpln_1g34150 [dppB] + bpln_1g28100 [dppA]/bpln_1g33140 [dppA]/bpln_1g34160 [dppA] (relation type not given)
* alpha,alpha-Trehalose/Maltose is linked to bpln_1g17730 [malK]/bpln_1g29910 [malK] (relation type not given)
* Cellobiose is linked to bpln_1g08040 [msmX] (relation type not given)
* alpha-1,5-L-Arabinobiose/alpha-1,5-L-Arabinotriose/alpha-1,5-L-Arabinotetraose is linked to bpln_1g08040 [msmX] (relation type not given)
* Chitobiose is linked to bpln_1g08040 [msmX] (relation type not given)
* Phospholipid is linked to the complex of bpln_1g03090 [mlaF]/bpln_1g32920 [mlaF] + bpln_1g03100 [mlaE]/bpln_1g32930 [mlaE] + bpln_1g03130 [mlaC]/bpln_2g29450 [mlaC] + bpln_1g03110 [mlaD]/bpln_1g32910 [mlaD] + bpln_1g03140 [mlaB] (relation type not given)
* Fe(III)hydroxamate is linked to the complex of bpln_2g17630 [fhuD] + bpln_2g17620 [fhuB] + bpln_2g17640 [fhuC] (relation type not given)
* D-Glucose/D-Mannose is linked to the complex of bpln_1g08040 [msmX] + bpln_1g08030 [gtsC] + bpln_1g08020 [gtsB] + bpln_1g08010 [gtsA] (relation type not given)
* L-Arabinose is linked to the complex of bpln_1g04920 [araG]/bpln_1g17990 [araG] + bpln_1g04930 [araH]/bpln_1g17980 [araH] + bpln_1g04910 [araF]/bpln_1g18000 [araF] (relation type not given)
* D-Xylose is linked to the complex of bpln_1g14850 [xylG] + bpln_1g14860 [xylH] + bpln_1g14840 [xylF] (relation type not given)
* AI-2/D-Ribose/D-Xylose is linked to the complex of bpln_1g16850 [rbsA] group (bpln_1g16850 [rbsA], bpln_2g23390 [rbsA], bpln_2g25020 [rbsA], bpln_2g27110 [rbsA]) + bpln_1g16860 [rbsC] group (bpln_1g16860 [rbsC], bpln_2g23400 [rbsC], bpln_2g25030 [rbsC], bpln_2g27120 [rbsC], bpln_2g27130 [rbsC]) + bpln_1g16840 [rbsB] group (bpln_1g16840 [rbsB], bpln_2g23410 [rbsB], bpln_2g25040 [rbsB], bpln_2g27100 [rbsB]) (relation type not given)
* D-Galactofuranose is linked to the complex of bpln_1g22730 [ytfQ]/bpln_2g14080 [ytfQ] + bpln_1g22740 [ytfR]/bpln_2g14070 [ytfR] + bpln_1g22750 [ytfT] group (bpln_1g22750 [ytfT], bpln_1g22760 [ytfT], bpln_2g14050 [ytfT], bpln_2g14060 [ytfT]) (relation type not given)
* D-Rhamnose is linked to the complex of bpln_2g07840 [rhaT] + bpln_2g07860 [rhaQ] + bpln_2g07850 [rhaP] + bpln_2g07870 [rhaS] (relation type not given)
* sn-Glycerol 3-phosphate is linked to the complex of bpln_1g02980 [ugpC] + bpln_1g02970 [ugpE] + bpln_1g02960 [ugpA] + bpln_1g02950 [ugpB] (relation type not given)

Genes
* bpln_1g33300: ABC-type sulfate transport system, periplasmic component [K02048]
* bpln_1g16790: Thiosulfate-binding protein [K23163]
* bpln_1g16800: sulfate ABC transporter inner membrane subunit CysT [K02046]
* bpln_1g16810: sulfate ABC transporter inner membrane subunit CysW [K02047]
* bpln_1g16820: sulfate and thiosulfate import ATP-binding protein CysA [K02045; EC 7.3.2.3]
* bpln_1g32790: ABC taurine transport system, periplasmic component [K15551]
* bpln_1g32770: ABC taurine transporter, inner membrane subunit [K15552]
* bpln_1g32780: ABC taurine transporter, ATPase subunit [K10831; EC 7.6.2.7]
* bpln_1g14650: ABC nitrate/sulfonate/bicarbonate transporter, periplasmic ligand binding protein [K15553]
* bpln_1g30730: ABC nitrate/sulfonate/bicarbonate family transporter, periplasmic ligand binding protein [K15553]
* bpln_2g01410: aliphatic sulfonate ABC transporter substrate-binding protein [K15553]
* bpln_2g11210: putative aliphatic sulfonates-binding protein [K15553]
* bpln_2g11320: putative phosphorous compounds metabolism-like protein [K15553]
* bpln_2g11330: aliphatic sulfonate ABC transporter substrate-binding protein [K15553]
* bpln_2g15230: ABC transporter substrate binding protein [K15553]
* bpln_2g17240: ABC sulfate ester transporter, periplasmic ligand binding protein [K15553]
* bpln_2g17760: putative aliphatic sulfonates binding protein [K15553]
* bpln_2g24140: nitrate/sulfonate/bicarbonate ABC transporter periplasmic protein [K15553]
* bpln_2g24180: aliphatic sulfonate ABC transporter substrate-binding protein [K15553]
* bpln_2g28970: nitrate/sulfonate/bicarbonate ABC transporter substrate-binding protein [K15553]
* bpln_1g16390: Binding-protein-dependent transport systems inner membrane component [K15554]
* bpln_2g01400: aliphatic sulfonates transport permease protein SsuC [K15554]
* bpln_2g15250: Binding-protein-dependent transport systems inner membrane component [K15554]
* bpln_2g17250: binding-protein-dependent transport systems inner membrane component [K15554]
* bpln_2g17260: nitrate/sulfonate/bicarbonate ABC transporter permease [K15554]
* bpln_2g24150: Alkanesulfonates transport system permease protein [K15554]
* bpln_1g16400: Aliphatic sulfonates ABC transporter ATP-binding protein [K15555; EC 7.6.2.14]
* bpln_2g01390: aliphatic sulfonates import ATP-binding protein SsuB 2 [K15555; EC 7.6.2.14]
* bpln_2g15240: ABC-type nitrate/sulfonate/bicarbonate transport system ATPase [K15555; EC 7.6.2.14]
* bpln_2g17270: ABC-type nitrate/sulfonate/bicarbonate transport system, ATPase component [K15555; EC 7.6.2.14]
* bpln_2g24160: nitrate/sulfonate/bicarbonate ABC transporter ATPase [K15555; EC 7.6.2.14]
* bpln_1g06860: molybdate ABC transporter periplasmic protein [K02020]
* bpln_2g08110: family 1 extracellular solute-binding protein [K02020]
* bpln_2g21080: ABC molybdate transporter, periplasmic ligand binding protein [K02020]
* bpln_2g08100: molybdate ABC transporter inner membrane subunit [K02017, K02018; EC 7.3.2.5]
* bpln_2g07730: ABC-type Fe3+ transport system, periplasmic component [K02012]
* bpln_2g07740: ABC-type Fe3+ transport system, permease component [K02011]
* bpln_2g07750: ABC-type spermidine/putrescine transport system, ATPase component [K02010; EC 7.2.2.7]
* bpln_2g22730: putative ABC transport system, exported substrate-binding protein [K11069]
* bpln_2g22740: ABC-type spermidine/putrescine transport system, permease component I [K11070, K11071]
* bpln_1g20060: extracellular solute-binding protein family 1 [K11073]
* bpln_1g20030: putrescine ABC transporter permease PotI [K11074]
* bpln_1g20040: putrescine ABC transporter permease PotH [K11075]
* bpln_1g20050: putrescine ABC transport ATP-binding protein potG [K11076; EC 7.6.2.16]
* bpln_2g05370: ABC-type Fe3+ transport system, periplasmic component [K11081]
* bpln_2g05400: 2-aminoethylphosphonate ABC transporter permease [K11082]
* bpln_2g05390: 2-aminoethylphosphonate transport system permease PhnU [K11083]
* bpln_2g05380: spermidine/putrescine ABC transporter ATPase [K11084]
* bpln_2g06320: Glycine betaine/L-proline ABC transporter, periplasmic glycine betaine/L-proline-binding protein [K02002]
* bpln_2g08590: proline/glycine betaine ABC transporter periplasmic protein [K02002]
* bpln_2g08660: glycine betaine/L-proline ABC transporter, periplasmic glycine betaine/L-proline-binding protein [K02002]
* bpln_2g08700: quaternary amine uptake ABC transporter periplasmic substrate-binding protein [K02002]
* bpln_2g06300: choline ABC transporter membrane-spanning permease [K02001]
* bpln_2g06290: Glycine betaine/L-proline ABC transporter ATP-binding subunit [K02000; EC 7.6.2.9]
* bpln_1g17300: ABC glycine betaine/choline transporter, periplasmic ligand binding protein [K05845]
* bpln_2g23190: glycine betaine/choline/proline family ABC transporter periplasmic ligand binding protein [K05845]
* bpln_1g17270: Putative ABC transport system, membrane protein [K05846]
* bpln_1g17290: ABC transporter permease [K05846]
* bpln_2g23180: glycine betaine/L-proline ABC transporter inner membrane subunit [K05846]
* bpln_2g23200: amino acid ABC transporter permease [K05846]
* bpln_1g17280: ABC transporter, ATP-binding protein [K05847; EC 7.6.2.9]
* bpln_2g23170: glycine/betaine ABC transporter ATPase [K05847; EC 7.6.2.9]
* bpln_1g17730: ABC transporter-like protein [K10111; EC 7.5.2.-]
* bpln_1g29910: ABC transporter, carbohydrate uptake transporter-1 family, ATP-binding protein [K10111; EC 7.5.2.-]
* bpln_1g08040: ABC transporter, carbohydrate uptake transporter-1 (CUT1) family, ATP-binding protein [K10112; EC 7.5.2.-]
* bpln_1g29950: sugar ABC transporter substrate-binding protein [K10227]
* bpln_1g29940: Binding-protein-dependent transport systems inner membrane component [K10228]
* bpln_1g29930: Putative ABC transporter permease protein [K10229]
* bpln_1g03130: toluene tolerance protein [K07323]
* bpln_2g29450: toluene tolerance family protein [K07323]
* bpln_1g03110: ABC transporter substrate-binding protein [K02067]
* bpln_1g32910: Mce-like protein [K02067]
* bpln_1g03100: ABC transporter, inner membrane subunit [K02066]
* bpln_1g32930: ABC transporter permease [K02066]
* bpln_1g03140: anti-anti-sigma regulatory factor [K07122]
* bpln_1g03090: ABC transporter-like protein [K02065]
* bpln_1g32920: ABC transporter, ATP-binding protein [K02065]
* bpln_1g08010: ABC-type sugar transport system periplasmic component [K17315]
* bpln_1g08020: Binding-protein-dependent transport systems inner membrane component [K17316]
* bpln_1g08030: Maltose ABC transporter permease [K17317]
* bpln_1g16840: Periplasmic binding protein/LacI transcriptional regulator [K10439]
* bpln_2g23410: Periplasmic binding protein/LacI transcriptional regulator [K10439]
* bpln_2g25040: sugar ABC transporter periplasmic component [K10439]
* bpln_2g27100: periplasmic binding protein/LacI transcriptional regulator [K10439]
* bpln_1g16860: Inner-membrane translocator [K10440]
* bpln_2g23400: Monosaccharide-transporting ATPase [K10440]
* bpln_2g25030: Inner-membrane translocator [K10440]
* bpln_2g27120: ABC transporter, carbohydrate uptake transporter-2 family, permease protein [K10440]
* bpln_2g27130: Ribose ABC transporter, permease protein [K10440]
* bpln_1g16850: sugar ABC transporter ATPase [K10441; EC 7.5.2.7]
* bpln_2g23390: ABC transporter-like protein [K10441; EC 7.5.2.7]
* bpln_2g25020: ABC transporter-like protein [K10441; EC 7.5.2.7]
* bpln_2g27110: carbohydrate ABC transporter ATP-binding protein [K10441; EC 7.5.2.7]
* bpln_1g04910: sugar ABC transporter periplasmic ligand binding protein [K10537]
* bpln_1g18000: ABC sugar transporter [K10537]
* bpln_1g04930: L-arabinose transporter permease [K10538]
* bpln_1g17980: L-arabinose transporter permease [K10538]
* bpln_1g04920: Arabinose import ATP-binding protein araG [K10539; EC 7.5.2.12]
* bpln_1g17990: L-arabinose transporter ATP-binding protein [K10539; EC 7.5.2.12]
* bpln_1g22730: D-ribose-binding periplasmic protein precursor [K23508]
* bpln_2g14080: Periplasmic binding protein/LacI transcriptional regulator [K23508]
* bpln_1g22750: sugar ABC transporter permease [K23509]
* bpln_1g22760: sugar ABC transporter permease [K23509]
* bpln_2g14050: Monosaccharide-transporting ATPase [K23509]
* bpln_2g14060: Monosaccharide-transporting ATPase [K23509]
* bpln_1g22740: ABC sugar transporter, ATPase subunit [K10820; EC 7.5.2.9]
* bpln_2g14070: sugar ABC transporter ATPase component [K10820; EC 7.5.2.9]
* bpln_1g14840: ABC xylose transporter, periplasmic ligand binding protein [K10543]
* bpln_1g14860: ABC D-xylose transporter, inner membrane subunit [K10544]
* bpln_1g14850: xylose transporter ATP-binding subunit [K10545; EC 7.5.2.10]
* bpln_2g07870: rhamnose ABC transporter periplasmic rhamnose-binding protein [K10559]
* bpln_2g07850: sugar ABC transporter permease [K10560]
* bpln_2g07860: monosaccharide-transporting ATPase [K10561]
* bpln_2g07840: ABC transporter-like protein [K10562; EC 7.5.2.-]
* bpln_1g02950: glycerol-3-phosphate transporter periplasmic binding protein [K05813]
* bpln_1g02960: glycerol-3-phosphate ABC transporter permease [K05814]
* bpln_1g02970: glycerol-3-phosphate transporter membrane protein [K05815]
* bpln_1g02980: glycerol-3-phosphate transporter ATP-binding subunit [K05816; EC 7.6.2.10]
* bpln_1g11890: phosphate ABC transporter substrate-binding protein [K02040]
* bpln_1g11900: phosphate transporter permease subunit PstC [K02037]
* bpln_1g11910: phosphate transporter permease subunit PtsA [K02038]
* bpln_1g11920: Phosphate ABC transporter, ATPase subunit [K02036; EC 7.3.2.1]
* bpln_1g00810: lysine-arginine-ornithine-binding periplasmic protein [K10013]
* bpln_1g10050: Amino acid ABC transporter, periplasmic amino acid-binding protein [K10013]
* bpln_2g28190: Cationic amino acid ABC transporter periplasmic binding protein [K10013]
* bpln_1g09950: histidine ABC transporter permease HisM [K10015]
* bpln_1g28340: histidine transport system permease [K10015]
* bpln_1g09940: histidine ABC transporter permease HisQ [K10016]
* bpln_1g28330: amino acid ABC transporter permease [K10016]
* bpln_1g09970: histidine transport ATP-binding protein [K10017; EC 7.4.2.1]
* bpln_1g28350: Amino acid ABC transporter ATP-binding protein [K10017; EC 7.4.2.1]
* bpln_1g28320: Cationic amino acid ABC transporter periplasmic binding protein [K10014]
* bpln_1g05320: Glutamate/aspartate ABC transporter, periplasmic glutamate/aspartate-binding protein [K10001]
* bpln_1g05340: Glutamate/aspartate transport system permease protein [K10002]
* bpln_1g05330: polar amino acid ABC transporter inner membrane subunit [K10003]
* bpln_1g05350: ABC transporter [K10004; EC 7.4.2.1]
* bpln_2g24920: glutamate/aspartate ABC transporter ATP-binding protein [K10004; EC 7.4.2.1]
* bpln_1g18560: ABC amino acid transporter, periplasmic ligand binding protein [K10018]
* bpln_1g18540: Polar amino acid ABC transporter, inner membrane subunit [K10019]
* bpln_1g18550: amino acid ABC transporter permease [K10020]
* bpln_1g18530: ABC transporter [K10021; EC 7.4.2.1]
* bpln_1g16300: Extracellular solute-binding protein, family 3 [K02424]
* bpln_1g16290: Amino acid ABC transporter permease [K10009]
* bpln_1g00560: Branched-chain amino acid ABC transporter, periplasmic branched-chain amino acid-binding protein [K01999]
* bpln_1g00790: putative periplasmic substrate-binding protein [K01999]
* bpln_1g01820: Amino acid ABC transporter, periplasmic amino acid-binding protein [K01999]
* bpln_1g06490: extracellular ligand-binding receptor [K01999]
* bpln_1g17550: Extracellular ligand-binding receptor [K01999]
* bpln_1g19520: extracellular ligand-binding receptor [K01999]
* bpln_2g03990: extracellular ligand-binding receptor [K01999]
* bpln_2g05250: extracellular ligand-binding receptor [K01999]
* bpln_2g07050: Extracellular ligand-binding receptor [K01999]
* bpln_2g12670: Extracellular ligand-binding receptor [K01999]
* bpln_2g16320: amino acid/amide ABC transporter substrate-binding protein, HAAT family [K01999]
* bpln_2g21380: branched chain amino acid ABC transporter substrate-binding protein [K01999]
* bpln_2g25430: Extracellular ligand-binding receptor [K01999]
* bpln_1g00570: ABC branched-chain amino acid family transporter, inner membrane subunit [K01997]
* bpln_1g17530: Branched-chain amino acid ABC-type transport system, permease [K01997]
* bpln_1g29070: ABC branched-chain amino acid family transporter, inner membrane subunit [K01997]
* bpln_2g16310: inner-membrane translocator [K01997, K01998]
* bpln_1g00580: Putative branched-chain amino acid ABC transporter integral membrane subunit [K01998]
* bpln_1g17520: Inner-membrane translocator [K01998]
* bpln_1g29060: Inner-membrane translocator [K01998]
* bpln_1g00540: Branched-chain amino acid ABC transporter, ATP-binding protein [K01995]
* bpln_1g17540: ABC transporter-like protein [K01995]
* bpln_1g29050: Branched-chain amino acid ABC transporter ATP-binding protein [K01995]
* bpln_2g16300: branched-chain amino acid transport system ATP-binding protein [K01995]
* bpln_1g00550: ABC transporter related protein [K01996]
* bpln_1g29040: ABC transporter-like protein [K01996]
* bpln_2g16290: ABC branched-chain amino acid family transporter, ATPase subunit [K01996]
* bpln_1g08870: D-methionine ABC transporter, periplasmic D-methionine-binding protein [K02073]
* bpln_1g32330: Lipoprotein, YaeC family protein [K02073]
* bpln_2g15200: metal ion ABC transporter periplasmic protein [K02073]
* bpln_2g28210: D-methionine-binding lipoprotein metQ [K02073]
* bpln_1g08860: Binding-protein-dependent transport systems inner membrane component [K02072]
* bpln_1g08850: DL-methionine transporter ATP-binding subunit [K02071]
* bpln_1g07430: Urea ABC transporter, urea binding protein UrtA [K11959]
* bpln_1g25120: urea ABC transporter urea binding protein UrtA [K11959]
* bpln_2g10710: urea ABC transporter, urea binding protein [K11959]
* bpln_1g07420: Urea ABC transporter, permease protein UrtB [K11960]
* bpln_1g25110: urea ABC transporter permease protein UrtB [K11960]
* bpln_2g10700: Branched-chain amino acid ABC transporter, permease protein [K11960]
* bpln_1g07410: Urea ABC transporter, permease protein UrtC [K11961]
* bpln_1g25100: urea ABC transporter permease protein UrtC [K11961]
* bpln_2g10690: ABC branched chain amino acid family transporter, inner membrane subunit [K11961]
* bpln_1g07400: Urea ABC transporter, ATPase protein UrtD [K11962]
* bpln_1g25090: urea ABC transporter ATP-binding protein UrtD [K11962]
* bpln_2g10680: Branched-chain amino acid ABC tranpsorter, ATP binding protein [K11962]
* bpln_1g07390: Urea ABC transporter, ATPase protein UrtE [K11963]
* bpln_1g25080: urea ABC transporter ATP-binding protein UrtE [K11963]
* bpln_2g10670: ABC transporter-like protein [K11963]
* bpln_1g28100: periplasmic dipeptide transport protein [K12368]
* bpln_1g33140: Peptide ABC transporter periplasmic peptide-binding protein [K12368]
* bpln_1g34160: ABC oligopeptide transporter, periplasmic ligand binding protein [K12368]
* bpln_1g34150: Binding-protein-dependent transport systems inner membrane component [K12369]
* bpln_1g34140: Oligopeptide/dipeptide ABC transporter inner membrane subunit [K12370]
* bpln_1g34130: Peptide ABC transporter ATP-binding protein [K12371]
* bpln_1g34120: Dipeptide ABC transporter, ATP-binding protein [K12372]
* bpln_1g24680: ABC transporter substrate-binding protein [K13893]
* bpln_2g29250: family 5 extracellular solute-binding protein [K13893]
* bpln_1g24670: peptide/nickel transporter permease [K13894]
* bpln_2g29240: Binding-protein-dependent transport systems inner membrane component [K13894]
* bpln_1g24660: ABC transporter permease protein [K13895]
* bpln_2g29230: ABC transporter inner membrane subunit [K13895]
* bpln_1g24650: peptide/nickel transporter ATP-binding protein [K13896]
* bpln_2g29220: ABC transporter ATPase [K13896]
* bpln_2g17630: Fe3 -hydroxamate ABC transporter periplasmic component [K23227]
* bpln_2g17620: iron-hydroxamate transporter permease subunit [K23228]
* bpln_2g17640: cobalamin/Fe3 -siderophores ABC transporter ATPase [K10829; EC 7.2.2.16]
* bpln_1g06350: capsule polysaccharide export protein WcbD [K10107]
* bpln_1g06450: capsule polysaccharide export inner-membrane protein CtrC [K09688]
* bpln_1g06340: cation effux pump BexA [K09689; EC 7.6.2.12]
* bpln_1g18310: polysaccharide export ABC transporter permease [K09690]
* bpln_2g15530: polysaccharide ABC efflux pump, inner membrane subunit [K09690]
* bpln_1g18320: polysaccharide export ATP-binding protein [K09691; EC 7.5.2.14]
* bpln_2g15540: polysaccharide ABC efflux pump, ATPase subunit [K09691; EC 7.5.2.14]
* bpln_1g16730: Nodulation ABC-2 type transporter, permease NodJ [K09694]
* bpln_1g16740: Nodulation ABC transporter NodI [K09695]
* bpln_1g25450: Lipoprotein releasing system, transmembrane protein, LolC/E family [K09808]
* bpln_1g25440: Lipoprotein releasing system, ATP-binding protein [K09810; EC 7.6.2.-]
* bpln_1g28880: Permease [K07091]
* bpln_1g28890: permease YjgP/YjgQ family protein [K11720]
* bpln_1g31900: ABC transporter system ATP-binding protein [K06861; EC 7.5.2.5]
* bpln_2g16680: Xenobiotic-transporting ATPase [K14698; EC 7.-.-.-]
* bpln_2g16670: Xenobiotic-transporting ATPase [K14699; EC 7.-.-.-]
* bpln_1g27610: Lipid A ABC exporter, fused ATPase and inner membrane subunits MsbA [K11085; EC 7.5.2.6]
* bpln_1g20780: type I secretion system ATPase [K11004]
* bpln_2g07440: Type I secretion system ATPase [K11004]
* bpln_1g31290: Lipid A export ATP-binding/permease protein MsbA [K24821]
* bpln_2g05780: ABC transporter-like protein [K05685; EC 7.6.2.-]
* bpln_2g19790: macrolide export ATP-binding/permease macB [K05685; EC 7.6.2.-]
* bpln_2g17380: cyclic peptide transporter [K06160]
* bpln_1g03040: ABC transporter ATP-binding membrane protein [K02471]
* bpln_2g05660: ABC transporter [K02471]

Compounds on the reference map, across all species
Orthophosphate; L-Glutamate; D-Glucose; Heme; Manganese; Glycine; Zinc cation; L-Alanine; L-Lysine; L-Aspartate; Glutathione; Sulfate; L-Arginine; L-Glutamine; L-Serine; Copper; L-Ornithine; L-Phenylalanine; Urea; Nitrite; Sucrose; sn-Glycerol 3-phosphate; D-Fructose; Oligopeptide; Dipeptide; Choline; Glycerol; Biotin; D-Ribose; L-Leucine; Putrescine; L-Histidine; myo-Inositol; N-Acetyl-D-glucosamine; L-Proline; L-Amino acid; D-Mannose; Cobalt ion; D-Xylose; L-Valine; Cellobiose; L-Threonine; Maltose; Adenosine; Lactose; Nitrate; Taurine; Riboflavin; L-Arabinose; HCO3-; Nickel; Inosine; Uridine; Spermidine; Thiosulfate; Deoxyguanosine; D-Galacturonate; Lipopolysaccharide; Thiamine; Xylitol; Guanosine; Mannitol; L-Isoleucine; 5-Aminolevulinate; Pectate; Cytidine; Carnitine; L-Cystine; Raffinose; Erythritol; Deoxyuridine; Deoxyadenosine; Betaine; D-Sorbitol; D-Methionine; Phospholipid; Deoxycytidine; Choline sulfate; Cyclomaltodextrin; alpha,alpha-Trehalose; Orthophosphoric monoester; Hydroxyproline; Inositol 1-phosphate; 4-Trimethylammoniobutanoate; 4-Amino-5-hydroxymethyl-2-methylpyrimidine; Sodium cation; Cyanate; D-Allose; Phthalate; Xylobiose; Bacitracin; Chitobiose; Nopaline; D-Rhamnose; Xanthosine; Lipoprotein; Maltotriose; Maltodextrin; Oleandomycin; Isomaltotriose; Digalacturonate; 2-Aminoethylphosphonate; Galactose oligosaccharide; Methyl beta-D-galactoside; (E)-4-(Trimethylammonio)but-2-enoate; Octopine; Ciprofloxacin; Melibiose; Deoxyinosine; Vitamin B12; Fe(III)hydroxamate; Fe(III)dicitrate; Fe-enterobactin; Molybdate; Norfloxacin; Capsular polysaccharide; Lipo-oligosaccharide; Teichoic acid; Hemine; Sparfloxacin; Moxifloxacin; Polymyxin B; Colistin sulfate; Fe2+; Fe3+; Alkanesulfonate; Coelichelin; AI-2; Mannopine; Nickel(2+); N-Formyl-4-amino-5-aminomethyl-2-methylpyrimidine; alpha-1,5-L-Arabinobiose; alpha-1,5-L-Arabinotriose; alpha-1,5-L-Arabinotetraose; Aldotetraouronic acid; Tungstate; D-Galactofuranose; S-Methyl-L-cysteine; Maltotetraose

This pathway is ABC transporters - Burkholderia plantarii ATCC 43733.
KEGG pathway bpla02010
Class: Environmental Information Processing > Membrane transport

The ATP-binding cassette (ABC) transporters form one of the largest known protein families, and are widespread in bacteria, archaea, and eukaryotes. They couple ATP hydrolysis to active transport of a wide variety of substrates such as ions, sugars, lipids, sterols, peptides, proteins, and drugs. The structure of a prokaryotic ABC transporter usually consists of three components; typically two integral membrane proteins each having six transmembrane segments, two peripheral proteins that bind and hydrolyze ATP, and a periplasmic (or lipoprotein) substrate-binding protein. Many of the genes for the three components form operons as in fact observed in many bacterial and archaeal genomes. On the other hand, in a typical eukaryotic ABC transporter, the membrane spanning protein and the ATP-binding protein are fused, forming a multi-domain protein with the membrane-spanning domain (MSD) and the nucleotide-binding domain (NBD).
